RNA biosynthesis > transcriptional regulation > Homeobox  transcription factor superfamily > transcription factor (NDX)
Salvia bowleyana, MapMan bin assignment (PLAZA 5.0)

Identifier: 15.5.3.11
Parent bin: RNA biosynthesis > transcriptional regulation > Homeobox  transcription factor superfamily

Genes assigned to this bin (1):
- SalBow3G1663
